Steroid biosynthesis in Semnornis frantzii

Class: Lipid metabolism. Proteins placed by automatic annotation (unreviewed entries).

Other members. Genes: Cyp17a1 (SEMFRA_R03144, A0A7L2IXW3)
